Pathway: Phenylalanine, tyrosine and tryptophan biosynthesis - Bifidobacterium adolescentis ATCC 15703
KEGG pathway bad00400
Organism: Bifidobacterium adolescentis ATCC 15703 (Prokaryotes > Bacteria > Actinomycetota > Bifidobacterium)
Genes are placed on KEGG's reference pathway by orthology. The organism may not use every step.
Class: Metabolism > Amino acid metabolism

## Shikimate pathway, phosphoenolpyruvate + erythrose-4P => chorismate (module M00022, partly present)
Step 1: Phosphoenolpyruvate + D-Erythrose 4-phosphate => 2-Dehydro-3-deoxy-D-arabino-heptonate 7-phosphate. Phosphoenolpyruvate + D-Erythrose 4-phosphate + H2O <=> 2-Dehydro-3-deoxy-D-arabino-heptonate 7-phosphate + Orthophosphate (R01826, EC 2.5.1.54). Catalysed by 3-deoxy-7-phosphoheptulonate synthase: aroG2 (BAD_0273), aroG (BAD_0274).
Step 2: 2-Dehydro-3-deoxy-D-arabino-heptonate 7-phosphate => 3-Dehydroquinate. 2-Dehydro-3-deoxy-D-arabino-heptonate 7-phosphate <=> 3-Dehydroquinate + Orthophosphate (R03083, EC 4.2.3.4). Catalysed by shikimate kinase / 3-dehydroquinate synthase: aroB (BAD_0705).
Step 3: 3-Dehydroquinate <=> 3-Dehydroshikimate. 3-Dehydroquinate <=> 3-Dehydroshikimate + H2O (R03084, EC 4.2.1.10). Catalysed by 3-dehydroquinate dehydratase II: aroQ (BAD_0706).
Step 4: 3-Dehydroshikimate <=> Shikimate. Reaction R02413. No gene is listed for this step.
Step 5: Shikimate => Shikimate 3-phosphate. ATP + Shikimate <=> ADP + Shikimate 3-phosphate (R02412, EC 2.7.1.71). Catalysed by shikimate kinase / 3-dehydroquinate synthase: aroB.
Step 6: Shikimate 3-phosphate <=> 5-O-(1-Carboxyvinyl)-3-phosphoshikimate. Phosphoenolpyruvate + Shikimate 3-phosphate <=> Orthophosphate + 5-O-(1-Carboxyvinyl)-3-phosphoshikimate (R03460, EC 2.5.1.19). Catalysed by 3-phosphoshikimate 1-carboxyvinyltransferase: BAD_0685.
Step 7: 5-O-(1-Carboxyvinyl)-3-phosphoshikimate => Chorismate. 5-O-(1-Carboxyvinyl)-3-phosphoshikimate <=> Chorismate + Orthophosphate (R01714, EC 4.2.3.5). Catalysed by chorismate synthase: aroC (BAD_0704).

## Phenylalanine biosynthesis, chorismate => phenylpyruvate => phenylalanine (module M00024, partly present)
Step 1: Chorismate <=> Prephenate (R01715, EC 5.4.99.5). Catalysed by chorismate mutase: BAD_1452; chorismate mutase / prephenate dehydratase: pheA (BAD_1067).
Step 2: Prephenate => Phenylpyruvate. Prephenate <=> Phenylpyruvate + H2O + CO2 (R01373, EC 4.2.1.51). Catalysed by chorismate mutase / prephenate dehydratase: pheA.
Step 3: Phenylpyruvate <=> L-Phenylalanine. L-Phenylalanine + 2-Oxoglutarate <=> Phenylpyruvate + L-Glutamate (R00694, EC 2.6.1.1, 2.6.1.9). Catalysed by aspartate aminotransferase: aspC (BAD_0244); histidinol-phosphate aminotransferase: hisC (BAD_1128); aspartate aminotransferase: BAD_0196.

## Tyrosine biosynthesis, chorismate => HPP => tyrosine (module M00025, partly present)
Step 1: Chorismate <=> Prephenate. Reaction R01715 (BAD_1452, pheA), as in step 1 of module M00024.
Step 2: Prephenate <=> 3-(4-Hydroxyphenyl)pyruvate. Prephenate + NAD+ <=> 3-(4-Hydroxyphenyl)pyruvate + CO2 + NADH + H+ (R01728, EC 1.3.1.12). Catalysed by prephenate dehydrogenase: tyrA (BAD_1066).
Step 3: 3-(4-Hydroxyphenyl)pyruvate <=> L-Tyrosine. L-Tyrosine + 2-Oxoglutarate <=> 3-(4-Hydroxyphenyl)pyruvate + L-Glutamate (R00734, EC 2.6.1.1, 2.6.1.9). Catalysed by aspartate aminotransferase: aspC; histidinol-phosphate aminotransferase: hisC; aspartate aminotransferase: BAD_0196.

## Further reactions
- Chorismate => Anthranilate. Chorismate + Ammonia <=> Anthranilate + Pyruvate + H2O (R00985, EC 4.1.3.27). Catalysed by anthranilate synthase component I: trpE (BAD_0789).
- Chorismate => Anthranilate. Chorismate + L-Glutamine <=> Anthranilate + Pyruvate + L-Glutamate (R00986, EC 4.1.3.27). Catalysed by anthranilate synthase component I: trpE.
- Anthranilate <=> N-(5-Phospho-D-ribosyl)anthranilate. N-(5-Phospho-D-ribosyl)anthranilate + Diphosphate <=> Anthranilate + 5-Phospho-alpha-D-ribose 1-diphosphate (R01073, EC 2.4.2.18). Catalysed by anthranilate phosphoribosyltransferase: trpD (BAD_1019).
- N-(5-Phospho-D-ribosyl)anthranilate <=> 1-(2-Carboxyphenylamino)-1-deoxy-D-ribulose 5-phosphate (R03509, EC 5.3.1.24). Catalysed by phosphoribosyl isomerase A: hisA (BAD_1124).
- Indoleglycerol phosphate <=> L-Tryptophan. L-Serine + Indoleglycerol phosphate <=> L-Tryptophan + D-Glyceraldehyde 3-phosphate + H2O (R02722, EC 4.2.1.20). Catalysed by tryptophan synthase alpha chain: trpA (BAD_0791); tryptophan synthase beta chain: trpBC (BAD_0790).
- L-Arogenate => L-Phenylalanine. L-Arogenate <=> L-Phenylalanine + H2O + CO2 (R00691, EC 4.2.1.51). Catalysed by chorismate mutase / prephenate dehydratase: pheA.
- Indoleglycerol phosphate <=> Indole. Indoleglycerol phosphate <=> Indole + D-Glyceraldehyde 3-phosphate (R02340, EC 4.2.1.20). Catalysed by tryptophan synthase alpha chain: trpA; tryptophan synthase beta chain: trpBC.
- Indole => L-Tryptophan. L-Serine + Indole <=> L-Tryptophan + H2O (R00674, EC 4.2.1.20). Catalysed by tryptophan synthase alpha chain: trpA; tryptophan synthase beta chain: trpBC.
